Proline biosynthesis V (from arginine)

Organism: Cucumis sativus
Source: Plant Reactome R-CSA-1119318; GO: L-proline biosynthetic process (GO:0055129)

Inferred computationally, by protein orthology, from the curated rice pathway; names of forms and residue numbers follow that pathway's proteins.

Part of: Amino acid biosynthesis

Steps (the source gives no order):

Step 1. ornithine aminotransferase
Inputs: L-Orn + 2OG
Outputs: L-Glu5S + L-Glu
Takes place in: cytosol
Enzyme or catalyst: LOC101206436, L-ornithine transaminase activity (EC 2.6.1.13)
Where:
  L-Orn = L-ornithinium(1+)
  2OG = 2-oxoglutarate(2-)
  L-Glu5S = L-glutamic 5-semialdehyde zwitterion
  L-Glu = L-glutamate(1-)
Follows, from another pathway: arginase (in Citrulline biosynthesis); glutamate-5-semialdehyde dehydrogenase (in Citrulline biosynthesis)

Step 2. pyrroline-5-carboxylate reductase
Inputs: 1PYR-5COOH + NAD(P)H + H+
Outputs: L-Pro + NAD(P)+
Takes place in: cytosol
Enzyme or catalyst: LOC101203976, pyrroline-5-carboxylate reductase activity (EC 1.5.1.2)
Where:
  1PYR-5COOH = (S)-1-pyrroline-5-carboxylate
  NAD(P)H = any of NADH, NADPH
  L-Pro = L-proline zwitterion
  NAD(P)+ = any of NAD+, NADP+

Genes (2): LOC101203976, LOC101206436